Proline degradation in Mangrovivirga cuniculi R1DC9

Genome GCF_005166025.1 (Bacteroidota); 2 of 2 orthologous groups present.

- AdhE, Succinate-semialdehyde dehydrogenase (COG1012; EC 1.2.1.16): DCC35_RS02725 (WP_137089346.1, 477 aa), DCC35_RS04075 (WP_137089587.1, 482 aa), DCC35_RS05520 (WP_137089843.1, 543 aa), DCC35_RS05555 (WP_137089849.1, 516 aa), DCC35_RS10460 (WP_137090739.1, 507 aa), DCC35_RS12940 (WP_217495838.1, 415 aa)
  (1) succinate semialdehyde + NADP(+) + H2O = succinate + NADPH + 2 H(+). (2) succinate semialdehyde + NAD(+) + H2O = succinate + NADH + 2 H(+)
- PutA, Proline dehydrogenase (COG0506; EC 1.5.5.2): DCC35_RS04490 (WP_137089660.1, 390 aa)
  L-proline + a quinone = (S)-1-pyrroline-5-carboxylate + a quinol + H(+)
